A KEGG organism pathway
Organism: Sphingopyxis granuli (Prokaryotes > Bacteria > Alphaproteobacteria > Sphingopyxis)
Genes are placed on KEGG's reference pathway by orthology. The organism may not use every step.

## Reactions
  UDP-alpha-D-galactose <=> UDP-glucose. UDP-glucose <=> UDP-alpha-D-galactose (R00291, EC 5.1.3.2). Catalysed by UDP-glucose 4-epimerase: galE (SGRAN_2360).
  D-Tagatose 6-phosphate <=> D-Tagatose 1,6-bisphosphate. D-Tagatose 6-phosphate + ATP <=> D-Tagatose 1,6-bisphosphate + ADP (R03236, EC 2.7.1.11). Catalysed by 6-phosphofructokinase 2: pfkB (SGRAN_0592).
  D-Tagatose 6-phosphate <=> D-Tagatose 1,6-bisphosphate. CTP + D-Tagatose 6-phosphate <=> CDP + D-Tagatose 1,6-bisphosphate (R03237, EC 2.7.1.11). Catalysed by 6-phosphofructokinase 2: pfkB.
  D-Tagatose 6-phosphate <=> D-Tagatose 1,6-bisphosphate. UTP + D-Tagatose 6-phosphate <=> UDP + D-Tagatose 1,6-bisphosphate (R03238, EC 2.7.1.11). Catalysed by 6-phosphofructokinase 2: pfkB.
  D-Tagatose 6-phosphate <=> D-Tagatose 1,6-bisphosphate. ITP + D-Tagatose 6-phosphate <=> IDP + D-Tagatose 1,6-bisphosphate (R03239, EC 2.7.1.11). Catalysed by 6-phosphofructokinase 2: pfkB.
  alpha-D-Glucose <=> alpha-D-Glucose 6-phosphate. ATP + alpha-D-Glucose <=> ADP + alpha-D-Glucose 6-phosphate (R01786, EC 2.7.1.2). Catalysed by glucokinase: glk (SGRAN_1894).
  D-Glucose 1-phosphate <=> UDP-glucose. UTP + D-Glucose 1-phosphate <=> Diphosphate + UDP-glucose (R00289, EC 2.7.7.9). Catalysed by UTP--glucose-1-phosphate uridylyltransferase: galU (SGRAN_0906).

This pathway is Galactose metabolism - Sphingopyxis granuli.
KEGG pathway sgi00052
Class: Metabolism > Carbohydrate metabolism
